Biotin metabolism - Aotus nancymaae (Ma's night monkey)
KEGG pathway anan00780
Organism: Aotus nancymaae (Ma's night monkey) (Eukaryotes > Animals > Mammals > Primates)
Derived from the reference map by orthology, which does not show that the pathway is active here.
Class: Metabolism > Metabolism of cofactors and vitamins

## Reactions
* Malonyl-[acp] methyl ester => 3-Ketoglutaryl-[acp] methyl ester. Malonyl-[acp] methyl ester + Malonyl-[acyl-carrier protein] <=> 3-Ketoglutaryl-[acp] methyl ester + CO2 + Acyl-carrier protein (R10115, EC 2.3.1.179). Catalysed by 3-oxoacyl-[acyl-carrier-protein] synthase II: OXSM (105705631).
* Glutaryl-[acp] methyl ester => 3-Ketopimeloyl-[acp] methyl ester. Glutaryl-[acp] methyl ester + Malonyl-[acyl-carrier protein] <=> 3-Ketopimeloyl-[acp] methyl ester + CO2 + Acyl-carrier protein (R10119, EC 2.3.1.179). Catalysed by 3-oxoacyl-[acyl-carrier-protein] synthase II: OXSM.
* Biotin => Biotinyl-5'-AMP. ATP + Biotin <=> Diphosphate + Biotinyl-5'-AMP (R01074, EC 6.3.4.10, 6.3.4.11, 6.3.4.15, 6.3.4.9). Catalysed by biotin---protein ligase: HLCS (105712556).
* Biotinyl-5'-AMP => Holo-[carboxylase]. Biotinyl-5'-AMP + Apo-[carboxylase] <=> AMP + Holo-[carboxylase] (R05145, EC 6.3.4.10, 6.3.4.11, 6.3.4.15, 6.3.4.9). Catalysed by biotin---protein ligase: HLCS.
* Biocytin => L-Lysine + Biotin. Biocytin + H2O <=> Biotin + L-Lysine (R01077, EC 3.5.1.12). Catalysed by biotinidase: 105723809, BTD (105727099).
